Organism: Oryza sativa Kitaake
Source: MapMan bin assignment (PLAZA 5.0)

CcmABC complex (1):
OsKitaake04g271200

Heme chaperone (1):
OsKitaake10g179900

Apocytochrome-heme assembly complex (1):
OsKitaake02g122100

MapMan bin: Cellular respiration > oxidative phosphorylation > cytochrome c > CCM cytochrome c maturation system (system I)
Identifier: 2.4.4.2
Parent bin: Cellular respiration > oxidative phosphorylation > cytochrome c
Child terms with annotated genes: Cellular respiration > oxidative phosphorylation > cytochrome c > CCM cytochrome c maturation system (system I) > CcmABC complex (1); Cellular respiration > oxidative phosphorylation > cytochrome c > CCM cytochrome c maturation system (system I) > heme chaperone (CcmE) (1); Cellular respiration > oxidative phosphorylation > cytochrome c > CCM cytochrome c maturation system (system I) > apocytochrome-heme assembly complex (1)
